Organism: Punica granatum
Source: MapMan bin assignment (PLAZA 5.0)

Genes assigned to this bin (2):
- PGR142G0945
- PGR102G1943

MapMan bin: Solute transport > carrier-mediated transport > CPA superfamily > CPA-1 family > proton:lithium/sodium cation antiporter (SOS1)
Identifier: 24.2.8.1.2
Parent bin: Solute transport > carrier-mediated transport > CPA superfamily > CPA-1 family
